MapMan bin: Chromatin organisation > DNA methylation > RNA-independent DNA methylation > DNA chromomethylase (CMT)
Species: Tripterygium wilfordii
Database: MapMan bin assignment (PLAZA 5.0)
Identifier: 12.5.2.4
Parent bin: Chromatin organisation > DNA methylation > RNA-independent DNA methylation

Genes assigned to this bin (2):
- TWI60G0596
- TWI39G0611
